Ectoine biosynthesis in Actinoplanes campanulatus

Class: Amine and polyamine biosynthesis. Proteins placed by automatic annotation (unreviewed entries).

Sub-pathway: L-ectoine from L-aspartate 4-semialdehyde
Step 1 of 3: diaminobutyrate--2-oxoglutarate transaminase (EC 2.6.1.76). Genes: FHR83_005595 (A0A7W5AKR7)
  L-2,4-diaminobutanoate + 2-oxoglutarate = L-aspartate 4-semialdehyde + L-glutamate [RHEA:11160]
